Pathway: Thiamine metabolism - Flavobacterium collinsii
KEGG pathway fcs00730
Organism: Flavobacterium collinsii (Prokaryotes > Bacteria > Bacteroidota > Flavobacterium)
The steps and any description are KEGG's general ones. This genome's genes are matched to them by orthology.
Class: Metabolism > Metabolism of cofactors and vitamins

Thiamine biosynthesis, prokaryotes, AIR (+ DXP/tyrosine) => TMP/TPP (module M00127, partly present)
Step 1: Sulfur-carrier protein => Adenylyl-[sulfur-carrier protein]. Reaction R07459. No gene is listed for this step.
Step 2: Adenylyl-[sulfur-carrier protein] => Thiocarboxy-[sulfur-carrier protein]. Reaction R07461. No gene is listed for this step.
Step 3: New starting compound: L-Tyrosine => Iminoglycine. L-Tyrosine + S-Adenosyl-L-methionine + Reduced acceptor <=> Iminoglycine + 4-Cresol + 5'-Deoxyadenosine + L-Methionine + Acceptor (R10246, EC 4.1.99.19). Catalysed by 2-iminoacetate synthase: thiH (TRV642_1635).
Step 4: 1-Deoxy-D-xylulose 5-phosphate + Iminoglycine + Thiocarboxy-[sulfur-carrier protein] => 2-[(2R,5Z)-2-Carboxy-4-methylthiazol-5(2H)-ylidene]ethyl phosphate. 1-Deoxy-D-xylulose 5-phosphate + Iminoglycine + Thiocarboxy-[sulfur-carrier protein] <=> 2-[(2R,5Z)-2-Carboxy-4-methylthiazol-5(2H)-ylidene]ethyl phosphate + Sulfur-carrier protein + 2 H2O (R10247, EC 2.8.1.10). Catalysed by thiazole synthase: thiG (TRV642_1636).
Step 5: 2-[(2R,5Z)-2-Carboxy-4-methylthiazol-5(2H)-ylidene]ethyl phosphate => 2-(2-Carboxy-4-methylthiazol-5-yl)ethyl phosphate. Reaction R09977. No gene is listed for this step.
Step 6: New starting compound: Aminoimidazole ribotide => 4-Amino-2-methyl-5-(phosphooxymethyl)pyrimidine. Aminoimidazole ribotide + S-Adenosyl-L-methionine <=> 4-Amino-2-methyl-5-(phosphooxymethyl)pyrimidine + 5'-Deoxyadenosine + L-Methionine + Formate + CO (R03472, EC 4.1.99.17). Catalysed by phosphomethylpyrimidine synthase: thiC (TRV642_1640).
Step 7: 4-Amino-2-methyl-5-(phosphooxymethyl)pyrimidine => 4-Amino-5-hydroxymethyl-2-methylpyrimidine diphosphate. ATP + 4-Amino-2-methyl-5-(phosphooxymethyl)pyrimidine <=> ADP + 4-Amino-5-hydroxymethyl-2-methylpyrimidine diphosphate (R04509, EC 2.7.4.7). Catalysed by hydroxymethylpyrimidine/phosphomethylpyrimidine kinase: thiD (TRV642_1638).
Step 8: 4-Amino-5-hydroxymethyl-2-methylpyrimidine diphosphate + 2-(2-Carboxy-4-methylthiazol-5-yl)ethyl phosphate => Thiamin monophosphate. 4-Amino-5-hydroxymethyl-2-methylpyrimidine diphosphate + 2-(2-Carboxy-4-methylthiazol-5-yl)ethyl phosphate <=> Thiamin monophosphate + Diphosphate + CO2 (R10712, EC 2.5.1.3). Catalysed by thiamine-phosphate pyrophosphorylase: thiE (TRV642_1637), thiE (TRV642_1639).
Step 9: Thiamin monophosphate => Thiamin diphosphate. ATP + Thiamin monophosphate <=> ADP + Thiamin diphosphate (R00617, EC 2.7.4.16). Catalysed by thiamine-monophosphate kinase: thiL (TRV642_0778).

Thiamine salvage pathway, HMP/HET => TMP (module M00899, partly present)
Step 1: 5-(2-Hydroxyethyl)-4-methylthiazole => 4-Methyl-5-(2-phosphooxyethyl)thiazole. Reaction R04448. No gene is listed for this step.
Step 2: New starting compound: 4-Amino-5-hydroxymethyl-2-methylpyrimidine => 4-Amino-2-methyl-5-(phosphooxymethyl)pyrimidine. ATP + 4-Amino-5-hydroxymethyl-2-methylpyrimidine <=> ADP + 4-Amino-2-methyl-5-(phosphooxymethyl)pyrimidine (R03471, EC 2.7.1.49). Catalysed by hydroxymethylpyrimidine/phosphomethylpyrimidine kinase: thiD.
Step 3: 4-Amino-2-methyl-5-(phosphooxymethyl)pyrimidine => 4-Amino-5-hydroxymethyl-2-methylpyrimidine diphosphate. Reaction R04509 (thiD), as in step 7 of module M00127.
Step 4: 4-Amino-5-hydroxymethyl-2-methylpyrimidine diphosphate + 4-Methyl-5-(2-phosphooxyethyl)thiazole => Thiamin monophosphate. 4-Amino-5-hydroxymethyl-2-methylpyrimidine diphosphate + 4-Methyl-5-(2-phosphooxyethyl)thiazole <=> Diphosphate + Thiamin monophosphate (R03223, EC 2.5.1.3). Catalysed by thiamine-phosphate pyrophosphorylase: thiE.

Further reactions
* Thiamin monophosphate => Thiamine. Thiamin monophosphate + H2O <=> Thiamine + Orthophosphate (R02135, EC 3.1.3.1, 3.1.3.100). Catalysed by alkaline phosphatase: TRV642_3612; ribosome biogenesis GTPase / thiamine phosphate phosphatase: rsgA (TRV642_0534).
* Thiamine => Thiamin diphosphate. ATP + Thiamine <=> AMP + Thiamin diphosphate (R00619, EC 2.7.6.2). Catalysed by thiamine pyrophosphokinase: TRV642_2335.
* Thiamin diphosphate => Thiamin monophosphate. Thiamin diphosphate + H2O <=> Thiamin monophosphate + Orthophosphate (R00615, EC 3.6.1.-). Catalysed by ribosome biogenesis GTPase / thiamine phosphate phosphatase: rsgA.
* Thiamin diphosphate => Thiamin triphosphate. Thiamin diphosphate + ADP <=> Thiamin triphosphate + AMP (R11319, EC 2.7.4.3). Catalysed by adenylate kinase: adk (TRV642_0422).
* D-Glyceraldehyde 3-phosphate + Pyruvate => 1-Deoxy-D-xylulose 5-phosphate. Pyruvate + D-Glyceraldehyde 3-phosphate <=> 1-Deoxy-D-xylulose 5-phosphate + CO2 (R05636, EC 2.2.1.7). Catalysed by 1-deoxy-D-xylulose-5-phosphate synthase: dxs (TRV642_1557).
* [Enzyme]-cysteine + L-Cysteine => [Enzyme]-S-sulfanylcysteine. [Enzyme]-cysteine + L-Cysteine <=> [Enzyme]-S-sulfanylcysteine + L-Alanine (R07460, EC 2.8.1.7). Catalysed by cysteine desulfurase: iscS (TRV642_2697).
